Organism: Parasutterella muris. Proteins placed by automatic annotation (unreviewed entries).

Other members. Genes: ftcD (E5987_05015, A0A6L6YFX4)

Pathway: L-histidine degradation into L-glutamate (amino-acid degradation) in Parasutterella muris.
